A KEGG organism pathway
Organism: Listeria seeligeri (Prokaryotes > Bacteria > Bacilli > Listeria)
Derived from the reference map by orthology, which does not show that the pathway is active here.

## Reactions
- L-Tyrosine <=> 3-(4-Hydroxyphenyl)pyruvate. L-Tyrosine + 2-Oxoglutarate <=> 3-(4-Hydroxyphenyl)pyruvate + L-Glutamate (R00734, EC 2.6.1.1, 2.6.1.9). Catalysed by aspartate aminotransferase: aspB1 (lse_1883); histidinol-phosphate aminotransferase: hisC (lse_1911).
- Succinate semialdehyde => Succinate. Succinate semialdehyde + NAD+ + H2O <=> Succinate + NADH + H+ (R00713, EC 1.2.1.16). Catalysed by succinate-semialdehyde dehydrogenase / glutarate-semialdehyde dehydrogenase: lse_0816.
- Succinate semialdehyde => Succinate. Succinate semialdehyde + NADP+ + H2O <=> Succinate + NADPH + H+ (R00714, EC 1.2.1.16, 1.2.1.79). Catalysed by succinate-semialdehyde dehydrogenase / glutarate-semialdehyde dehydrogenase: lse_0816.
- 3,4-Dihydroxyphenylethyleneglycol <=> 3,4-Dihydroxymandelaldehyde. 3,4-Dihydroxyphenylethyleneglycol + NAD+ <=> 3,4-Dihydroxymandelaldehyde + NADH + H+ (R04880, EC 1.1.1.1). Catalysed by acetaldehyde dehydrogenase / alcohol dehydrogenase: lse_1555.

The pathway described above: Tyrosine metabolism - Listeria seeligeri
KEGG pathway lsg00350
Class: Metabolism > Amino acid metabolism
